Phenylacetate degradation in Brevibacterium aurantiacum

Class: Aromatic compound metabolism. Proteins placed by automatic annotation (unreviewed entries).

Member: phenylacetate--CoA ligase (EC 6.2.1.30). Genes: BAUR9175_03678 (A0A2H1KNS5), paaF (FO013_12575, A0A556CDN6)
  2-phenylacetate + ATP + CoA = phenylacetyl-CoA + AMP + diphosphate [RHEA:20956]
